Citrulline-nitric oxide cycle

Organism: Secale cereale
Source: Plant Reactome R-SCR-5633340; GO: nitric oxide biosynthetic process (GO:0006809)

Inferred computationally, by protein orthology, from the curated rice pathway; names of forms and residue numbers follow that pathway's proteins.

Parent pathway: Amino acid metabolism

Steps (the source gives no order; links and order are inferred where one step's product is used by another):

(1) L-arginine+NADPH+H++oxygen->L-citrulline+nitric oxide+NADP++H2O
Equation: L-Arg + NADPH + H+ + O2 -> L-Cit + NO + NADP+ + H2O
Compartment: plastid stroma
Enzyme or catalyst: SECCEUnv1G0539760, nitric-oxide synthase activity (EC 1.14.13.39)
Where:
  L-Arg = L-argininium(1+)
  L-Cit = L-citrulline zwitterion
  NO = nitric oxide
Followed by: step 2

(2) Conversion of L-citrulline to L-argininosuccinate
Equation: L-Asp + L-Cit + ATP -> N-(L-Arginino)succinate + PPi + adenosine 5'-monophosphate
Compartment: plastid stroma
Enzyme or catalyst: SECCE1Rv1G0036030, argininosuccinate synthase activity (EC 6.3.4.5)
Where:
  L-Asp = L-aspartate(1-)
  N-(L-Arginino)succinate = (N(omega)-L-arginino)succinate(1-)
Follows, from another pathway: Conversion of L-Ornithine to L-citrulline (in Arginine biosynthesis)

Participating genes (2): SECCE1Rv1G0036030, SECCEUnv1G0539760